L-methionine biosynthesis via de novo pathway in Candidatus Hamiltonella defensa 5AT (Acyrthosiphon pisum)

Class: Amino-acid biosynthesis. Proteins placed by automatic annotation (unreviewed entries).

Sub-pathway: L-homoserine from L-aspartate
Step 1 of 3: aspartate kinase (EC 2.7.2.4); homoserine dehydrogenase (EC 1.1.1.3). Genes: thrA (HDEF_1900, C4K7E7)
  L-aspartate + ATP = 4-phospho-L-aspartate + ADP [RHEA:23776]
  L-homoserine + NAD(+) = L-aspartate 4-semialdehyde + NADH + H(+) [RHEA:15757]
  L-homoserine + NADP(+) = L-aspartate 4-semialdehyde + NADPH + H(+) [RHEA:15761]
Step 2 of 3: aspartate-semialdehyde dehydrogenase (EC 1.2.1.11). Genes: asd (HDEF_2070, C4K7U3)
  L-aspartate 4-semialdehyde + phosphate + NADP(+) = 4-phospho-L-aspartate + NADPH + H(+) [RHEA:24284]
